Atrnl1
Organism: Rattus norvegicus (translated from human by orthology)
Evidence: text mining, prediction, high-throughput screens or automatic expansion of pathway diagrams; not curated as such by hand
Identifier: A0A8I5Y1Z3

Text-mined or predicted regulation:
- Transcription factors without a cited paper, each regulates transcription of Atrnl1: A0A8I5ZMQ8, A6IHU9, Foxa1, Gata3 [PAZAR, ReMap, DoRothEA confidence B]; A0A8I5ZMT2, A0A8I6AEB9, A0A8I6GBK7, A6HB98, A6HID6, A6ILF7, A6K7B1, Arnt, Brf2, Gtf2b, Lef1, Mafb, Maff, Nme2, Onecut1, Otx2, Pax8, Pdx1, Pou4f2, Smad4, Sox11, Zfp1007l1, Zfp273l-ps1 [ReMap, DoRothEA confidence D]; E2f4, Egr1, Esr1, Gata2, Tal1, Tfap2c [PAZAR, DoRothEA confidence D]